Adrenoceptors

Organism: Xenopus tropicalis
Source: Reactome R-XTR-390696

Inferred computationally, by protein orthology, from the curated human pathway; names of forms and residue numbers follow that pathway's proteins.

References, PMID: 7938162

Part of: Amine ligand-binding receptors

Steps, following the curated links (steps without a link are placed after those that make their inputs):

1. β1,2-agonists bind ADRB1,2
ADRB1,2,3 [plasma membrane] + β1,2-agonists [extracellular region] -> β1,2-agonists:ADBR1,2 [plasma membrane]
Where:
  ADRB1,2,3 = any of ADRB1, ADRB2
  β1,2-agonists = any of arformoterol, dobutamine, indacaterol, isoprenaline, abediterol
  arformoterol = arformoterol [Guide to Pharmacology:7479]
  dobutamine = dobutamine [Guide to Pharmacology:535]
  indacaterol = indacaterol [Guide to Pharmacology:7455]
  isoprenaline = isoprenaline [Guide to Pharmacology:536]
  abediterol = abediterol [Guide to Pharmacology:9326]
  β1,2-agonists:ADBR1,2 = complex of ADRB1,2,3, β1,2-agonists
References, PMID: 11794169, 10531390, 18768573, 27439370, 12428542, 29340539, 24641588, 17251236, 28971615, 22588259
Next: step 4, step 2

2. ADRB2 bind ADR,NAd
ADRB2 [plasma membrane] + ADR, NAd [extracellular region] -> ADRB2:ADR,NAd [plasma membrane]
Activators (+): β1,2-agonists:ADBR1,2 [plasma membrane]
Negative regulators: ADRB1,2,3:β-blockers [plasma membrane]
Where:
  ADR, NAd = any of ADR, NAd
  ADR = (R)-adrenaline(1+)
  NAd = (R)-noradrenaline(1+)
  ADRB2:ADR,NAd = complex of ADRB2, ADR, NAd
  ADRB1,2,3:β-blockers = complex of ADRB1,2,3, β-blockers
  β-blockers = any of carvedilol, metoprolol, propranolol, acebutolol, atenolol, betaxolol, bupranolol, esmolol, labetalol, levobetaxolol, levobunolol, nadolol, nebivolol, sotalol, pindolol, cicloprolol, practolol
  carvedilol = carvedilol [Guide to Pharmacology:551]
  metoprolol = metoprolol [Guide to Pharmacology:553]
  propranolol = propranolol [Guide to Pharmacology:564]
  acebutolol = acebutolol [Guide to Pharmacology:7107]
  atenolol = atenolol [Guide to Pharmacology:548]
  betaxolol = betaxolol [Guide to Pharmacology:549]
  bupranolol = bupranolol [Guide to Pharmacology:550]
  esmolol = esmolol [Guide to Pharmacology:7178]
  labetalol = labetalol [Guide to Pharmacology:7207]
  levobetaxolol = levobetaxolol [Guide to Pharmacology:8035]
  levobunolol = levobunolol [Guide to Pharmacology:570]
  nadolol = nadolol [Guide to Pharmacology:554]
  nebivolol = nebivolol [Guide to Pharmacology:7246]
  sotalol = sotalol [Guide to Pharmacology:7297]
  pindolol = pindolol [Guide to Pharmacology:91]
  cicloprolol = cicloprolol [Guide to Pharmacology:552]
  practolol = practolol [Guide to Pharmacology:555]
References, PMID: 2570461, 12106601, 2825170, 3025863, 25589262

3. β1-agonists bind ADRB1
ADRB1 [plasma membrane] + β1-agonists [extracellular region] -> β1-agonists:ADBR1 [plasma membrane]
Where:
  β1-agonists = any of denopamine, prenalterol, xamoterol
  denopamine = denopamine [Guide to Pharmacology:534]
  prenalterol = prenalterol [Guide to Pharmacology:537]
  xamoterol = xamoterol [Guide to Pharmacology:538]
  β1-agonists:ADBR1 = complex of ADRB1, β1-agonists
References, PMID: 10531390, 2572251, 2859252, 6653650, 7902433
Next: step 4

4. ADRB1 bind ADR,NAd
ADRB1 [plasma membrane] + ADR, NAd [extracellular region] -> ADRB1:ADR,NAd [plasma membrane]
Activators (+): β1-agonists:ADBR1 [plasma membrane] | β1,2-agonists:ADBR1,2 [plasma membrane]
Negative regulators: ADRB1,2,3:β-blockers [plasma membrane]
Where:
  ADRB1:ADR,NAd = complex of ADRB1, ADR, NAd
References, PMID: 2570461, 12106601, 2825170, 3025863, 25589262
Leads on, in another pathway, to: GRKs bind ADRB2:Catecholamine (in G alpha (s) signalling events)

5. α1-agonists bind ADRA1A,B,D
α1-agonists [extracellular region] + ADRA1A,B,D [plasma membrane] -> α1-agonists:ADRA1A,B,D [plasma membrane]
Where:
  α1-agonists = any of A61603, NS-49, methoxamine, oxymetazoline, phenylephrine, dabuzalgron
  A61603 = A61603 [Guide to Pharmacology:480]
  NS-49 = NS-49 [Guide to Pharmacology:481]
  methoxamine = methoxamine [Guide to Pharmacology:483]
  oxymetazoline = oxymetazoline [Guide to Pharmacology:124]
  phenylephrine = phenylephrine [Guide to Pharmacology:485]
  dabuzalgron = dabuzalgron [Guide to Pharmacology:3469]
  ADRA1A,B,D = any of ADRA1A, ADRA1B, ADRA1D
  α1-agonists:ADRA1A,B,D = complex of α1-agonists, ADRA1A,B,D
References, PMID: 19761933, 26267590, 7507588, 19919991, 12808484, 24024968, 3057328, 10433504, 3950497, 8564227, 17052695, 21118696, 7661519, 25198173
Next: step 6

6. ADRA1A,B,D bind ADR,NAd
ADRA1A,B,D [plasma membrane] + ADR, NAd [extracellular region] -> ADRA1A,B,D:ADR,NAd [plasma membrane]
Activators (+): α1-agonists:ADRA1A,B,D [plasma membrane]
Negative regulators: α1-antagonists:ADRA1A,B,D [plasma membrane]
Where:
  ADRA1A,B,D:ADR,NAd = complex of ADRA1A,B,D, ADR, NAd
  α1-antagonists:ADRA1A,B,D = complex of α1-antagonists, ADRA1A,B,D
  α1-antagonists = any of prazosin, doxazosin, terazosin
  prazosin = prazosin [Guide to Pharmacology:503]
  doxazosin = doxazosin [Guide to Pharmacology:7170]
  terazosin = terazosin [Guide to Pharmacology:7302]
References, PMID: 8396931, 7746284, 1328250

7. α2-agonists bind ADRA2A,B,C
α2-agonists [extracellular region] + ADRA2A,B,C [plasma membrane] -> α2-agonists:ADRA2A,B,C [plasma membrane]
Where:
  α2-agonists = any of apraclonidine, brimonidine, clonidine, dexmedetomidine, guanabenz, guanfacine
  apraclonidine = apraclonidine [Guide to Pharmacology:7117]
  brimonidine = brimonidine [Guide to Pharmacology:520]
  clonidine = clonidine [Guide to Pharmacology:516]
  dexmedetomidine = dexmedetomidine [Guide to Pharmacology:521]
  guanabenz = guanabenz [Guide to Pharmacology:5443]
  guanfacine = guanfacine [Guide to Pharmacology:522]
  ADRA2A,B,C = any of ADRA2A, ADRA2B, ADRA2C
  α2-agonists:ADRA2A,B,C = complex of α2-agonists, ADRA2A,B,C
References, PMID: 10482088, 3519177, 6994778, 10215710, 6104975, 25750484, 28125624, 21384091, 28431598, 10321720, 6148891, 25768246, 8025531, 29944175, 28017248, 20331927, 29958125, 7037502, 28915286, 9605427, 18167175, 3863531, 29680880, 28500634, 15338124, 30238227, 28526145, 27254403, 3281788

8. β-blockers bind ADRB1,2,3
ADRB1,2,3 [plasma membrane] + β-blockers [extracellular region] -> ADRB1,2,3:β-blockers [plasma membrane]
References, PMID: 19668496, 20871122, 14132613, 15587108, 2859780, 18505576, 9373479, 1347258, 10047618, 15655528, 17661735, 1681809, 6133267, 28400472, 4956181, 3993535, 2202853, 2688391, 2202584, 12795776, 2565296, 3756977, 240481, 6310529, 6143849, 10443129, 15184840, 10376614

9. α1-antagonists bind ADRA1A,B,D
α1-antagonists [extracellular region] + ADRA1A,B,D [plasma membrane] -> α1-antagonists:ADRA1A,B,D [plasma membrane]
References, PMID: 2939870, 1980236, 10566569, 28755207, 7923316, 7571220, 7520053, 26245042, 10732660, 1105489, 1096120, 11799347, 8607227

10. ADRA2A,B,C bind ADR,NAd
ADRA2A,B,C [plasma membrane] + ADR, NAd [extracellular region] -> ADRA2A,B,C:ADR,NAd [plasma membrane]
Where:
  ADRA2A,B,C:ADR,NAd = complex of ADRA2A,B,C, ADR, NAd
References, PMID: 2172775, 8396931, 2823383

Genes (8): A0A803JJ42, adra1a, adra1b, adra1d, adra2a, adra2b, adra2c, adrb2